A KEGG organism pathway
Organism: Campylobacter peloridis (Prokaryotes > Bacteria > Campylobacterota > Campylobacter)
Derived from the reference map by orthology, which does not show that the pathway is active here.

[Reactions]
alpha-Aminopropiononitrile => Alanine. alpha-Aminopropiononitrile + 2 H2O <=> Alanine + Ammonia (R03542, EC 3.5.5.1). Catalysed by nitrilase: CPEL_1267.
gamma-Amino-gamma-cyanobutanoate => Glutamate. gamma-Amino-gamma-cyanobutanoate + 2 H2O <=> Glutamate + Ammonia (R01887, EC 3.5.5.1). Catalysed by nitrilase: CPEL_1267.
L-Asparagine => L-Aspartate. L-Asparagine + H2O <=> L-Aspartate + Ammonia (R00485, EC 3.5.1.1). Catalysed by L-asparaginase: ansB (CPEL_0081); L-asparaginase / beta-aspartyl-peptidase: CPEL_1496.
Glycine <=> L-Serine. 5,10-Methylenetetrahydrofolate + Glycine + H2O <=> Tetrahydrofolate + L-Serine (R00945, EC 2.1.2.1). Catalysed by glycine hydroxymethyltransferase: glyA (CPEL_0591).

The pathway described above: Cyanoamino acid metabolism - Campylobacter peloridis
KEGG pathway cpel00460
Class: Metabolism > Metabolism of other amino acids
